MapMan bin: Protein biosynthesis > ribosome biogenesis > small ribosomal subunit (SSU) > SSU proteome > component eS25
Species: Glycine max
Database: MapMan bin assignment (MapMan store resource 533)
Identifier: 17.1.3.1.27
Parent bin: Protein biosynthesis > ribosome biogenesis > small ribosomal subunit (SSU) > SSU proteome

Genes assigned to this bin (4):
- glyma.11g115400
- LOC100499810 (uncharacterized LOC100499810)
- LOC100789867 (40S ribosomal protein S25)
- LOC548053 (40S ribosomal protein S25)
